TRNA-queuosine biosynthesis in Thermochromatium tepidum ATCC 43061

Class: tRNA modification. Proteins placed by automatic annotation (unreviewed entries).

Member: preQ1 synthase (EC 1.7.1.13). Genes: queF (E6P07_00630, A0A6I6E5A7)
  7-aminomethyl-7-carbaguanine + 2 NADP(+) = 7-cyano-7-carbaguanine + 2 NADPH + 3 H(+) [RHEA:13409]
Member: tRNA-guanosine(34) preQ1 transglycosylase (EC 2.4.2.29). Genes: tgt (E6P07_02170, A0A6I6E2G0)
  7-aminomethyl-7-carbaguanine + guanosine(34) in tRNA = 7-aminomethyl-7-carbaguanosine(34) in tRNA + guanine [RHEA:24104]
Member: S-adenosylmethionine:tRNA ribosyltransferase-isomerase (EC 2.4.99.17). Genes: queA (E6P07_13085, A0A6I6EB22)
  7-aminomethyl-7-carbaguanosine(34) in tRNA + S-adenosyl-L-methionine = epoxyqueuosine(34) in tRNA + adenine + L-methionine + 2 H(+) [RHEA:32155]
Member: epoxyqueuosine reductase (EC 1.17.99.6). Genes: queG (E6P07_03195, A0A6I6EAW2)
  epoxyqueuosine(34) in tRNA + AH2 = queuosine(34) in tRNA + A + H2O [RHEA:32159]
